EMBL GEMs Nocardia seriolae EM150506: Putative Transporters
Organism: Nocardia seriolae EM150506
3 reactions and 2 genes.
The model file names no subsystems; reactions are grouped by the subsystem or pathway that their identifiers have in BiGG, VMH, KEGG or MetaCyc, so a group may be only a fragment of its pathway.

- 4-Aminobutanoate [cytosol] + L-Glutamate [extracellular space] ⇌ L-Glutamate [cytosol] + 4-Aminobutanoate [extracellular space]. 4-aminobutyrate/glutamate antiport, encoded by WP_033091156.1.
- 3-hydroxycinnamic acid [extracellular space] + H+ [extracellular space] ⇌ 3-hydroxycinnamic acid [cytosol] + H+ [cytosol]. 3-hydroxycinnamic acid transport via proton symport, reversible, encoded by WP_071344903.1.
- 3-(3-hydroxy-phenyl)propionate [extracellular space] + H+ [extracellular space] ⇌ 3-(3-hydroxy-phenyl)propionate [cytosol] + H+ [cytosol]. 3-(3-hydroxyphenyl)propionate transport via proton symport, reversible, encoded by WP_071344903.1.